Organism: Digitaria exilis
Source: MapMan bin assignment (PLAZA 5.0)

Genes assigned to this bin (16):
Dexi8B01G0012840, DexiUA01G0009160, Dexi4B01G0009080, Dexi3B01G0022590, Dexi4A01G0008770, Dexi9A01G0002120, Dexi5A01G0000390, Dexi8A01G0014090, Dexi4B01G0001190, Dexi4A01G0001070, DexiUA01G0007990, Dexi3A01G0021940, Dexi5B01G0000370, Dexi9B01G0001840, Dexi2A01G0027110, Dexi2B01G0025780

MapMan bin: Protein biosynthesis > ribosome biogenesis > small ribosomal subunit (SSU) > SSU proteome > component RPS15a
Identifier: 17.1.3.1.17
Parent bin: Protein biosynthesis > ribosome biogenesis > small ribosomal subunit (SSU) > SSU proteome
